A KEGG organism pathway
Organism: Nocardioides mesophilus (Prokaryotes > Bacteria > Actinomycetota > Nocardioides)
Derived from the reference map by orthology, which does not show that the pathway is active here.

Genes:
H9L09_02685: Rne/Rng family ribonuclease [K08300; EC 3.1.26.12]
eno (H9L09_13645): phosphopyruvate hydratase [K01689; EC 4.2.1.11]
H9L09_17230: polyribonucleotide nucleotidyltransferase [K00962; EC 2.7.7.8]
H9L09_20945: DEAD/DEAH box helicase [K05592; EC 5.6.2.7]
H9L09_01115: ATP-dependent DNA helicase RecQ [K03654; EC 5.6.2.4]
rho (H9L09_15725): transcription termination factor Rho [K03628]
rny (H9L09_17470): ribonuclease Y [K18682; EC 3.1.-.-]
H9L09_20650: ribonuclease J [K12574; EC 3.1.-.-]
dnaK (H9L09_07625): molecular chaperone DnaK [K04043]
groL (H9L09_05280): chaperonin GroEL [K04077; EC 5.6.1.7]
groL (H9L09_12755): chaperonin GroEL [K04077; EC 5.6.1.7]
H9L09_14260: hypothetical protein [K03666]
H9L09_06665: RNA degradosome polyphosphate kinase [K00937; EC 2.7.4.1]
ppk2 (H9L09_07755): polyphosphate kinase 2 [K22468; EC 2.7.4.34]
H9L09_08965: CCA tRNA nucleotidyltransferase [K00970; EC 2.7.7.19]

Name of this pathway: RNA degradation - Nocardioides mesophilus
KEGG pathway nmes03018
Class: Genetic Information Processing > Folding, sorting and degradation
